A KEGG organism pathway
Organism: Cellulomonas xiejunii (Prokaryotes > Bacteria > Actinomycetota > Cellulomonas)
Genes are placed on KEGG's reference pathway by orthology. The organism may not use every step.

[Interactions and regulation (reference wiring, genes placed by orthology)]
- bla inhibits beta-Lactam antibiotics.
- beta-Lactam antibiotics inhibits NP048_07895 [ftsI].
- beta-Lactam antibiotics indirectly activates NP048_09960 [oppF]/NP048_08960 [oppF].
- NP048_09960 [oppF]/NP048_08960 [oppF] indirectly activates NP048_18455 [nagZ].

[Genes]
- NP048_18455: hypothetical protein [K01207; EC 3.2.1.52]
- NP048_09960: ABC transporter ATP-binding protein [K10823]
- NP048_08960: ATP-binding cassette domain-containing protein [K10823]
- bla (NP048_11585): class A beta-lactamase [K17836; EC 3.5.2.6]
- NP048_07895: penicillin-binding protein 2 [K03587; EC 3.4.16.4]

Name of this pathway: beta-Lactam resistance - Cellulomonas xiejunii
KEGG pathway cxie01501
Class: Human Diseases > Drug resistance: antimicrobial
